Prephenate biosynthesis in Malonomonas rubra DSM 5091

Class: Metabolic intermediate biosynthesis. Proteins placed by automatic annotation (unreviewed entries).

Sub-pathway: prephenate from chorismate
Step 1 of 1: chorismate mutase (EC 5.4.99.5); prephenate dehydratase (EC 4.2.1.51). Genes: SAMN02745165_00481 (A0A1M6CC64)
  chorismate = prephenate [RHEA:13897]
  prephenate + H(+) = 3-phenylpyruvate + CO2 + H2O [RHEA:21648]
